# Rbl2
Organism: Mus musculus (translated from human by orthology)
Evidence: text mining, prediction, high-throughput screens or automatic expansion of pathway diagrams; not curated as such by hand
Identifier: Q64700
Protein name: Retinoblastoma-like protein 2

Text-mined or predicted regulation:
- Gsk3b (Glycogen synthase kinase-3 beta) acts on Rbl2 [NetworKIN; PMID 17570479]
- Mapk1 (Mitogen-activated protein kinase 1) acts on Rbl2 [NetworKIN; PMID 17570479]
- Mapk14 (Mitogen-activated protein kinase 14) acts on Rbl2 [NetworKIN; PMID 17570479]
- Prkacb (cAMP-dependent protein kinase catalytic subunit beta) acts on Rbl2 [NetworKIN; PMID 17570479]
- Prkca acts on Rbl2 [NetworKIN; PMID 17570479]
- Prkcb (Protein kinase C beta type) acts on Rbl2 [NetworKIN; PMID 17570479]
- Rps6ka3 (Ribosomal protein S6 kinase alpha-3) acts on Rbl2 [NetworKIN; PMID 17570479]
- Dnmt3b (DNA (cytosine-5)-methyltransferase 3B) induces transcription of Rbl2 [ExTRI; PMID 24316981]
- E2f3 induces transcription of Rbl2 [ExTRI; PMID 9711036]
- E2f4 (Transcription factor E2F4) regulates transcription of Rbl2 [HTRIdb, PAZAR, DoRothEA confidence D; PMID 17531812]
- Esr1 (Estrogen receptor) induces transcription of Rbl2 [ExTRI; PMID 12789259]
- Ezh2 (Histone-lysine N-methyltransferase EZH2) induces transcription of Rbl2 [ExTRI; PMID 15077161]
- Id2 (DNA-binding protein inhibitor ID-2) induces transcription of Rbl2 [ExTRI; PMID 16776654]
- Mbd2 (Methyl-CpG-binding domain protein 2) induces transcription of Rbl2 [ExTRI; PMID 20650264]
- Nr1i2 (Nuclear receptor subfamily 1 group I member 2) induces transcription of Rbl2 [ExTRI; PMID 11112453]
- Sp1 induces transcription of Rbl2 [ExTRI; PMID 11158299]
- Tfap2b (Transcription factor AP-2-beta) induces transcription of Rbl2 [ExTRI; PMID 11420667]
- Tfdp1 (Transcription factor Dp-1) induces transcription of Rbl2 [ExTRI; PMID 11158299]
- Tp53 (Cellular tumor antigen p53) induces transcription of Rbl2 [ExTRI; PMID 11032828]
- Tp63 (Tumor protein 63) induces transcription of Rbl2 [ExTRI; PMID 21511729]
- Tp73 (Tumor protein p73) induces transcription of Rbl2 [ExTRI; PMID 12185589]
- Transcription factors without a cited paper, each regulates transcription of Rbl2: E2f1, Ets1, Fos, Foxa1, Runx1, Stat1, Tfap2c [PAZAR, DoRothEA confidence D]; Gata3 [HOCOMOCO, PAZAR, DoRothEA confidence C]; Six5, Tgif2 [ReMap, DoRothEA confidence D]
- Phosphorylation at Thr401 by Cdk2 [KEA; PMID 17570479]; Mapk14 [KEA; PMID 17570479]
- Phosphorylation at Ser410 by Gsk3b [KEA; PMID 17570479]; Mapk14 [KEA; PMID 17570479]
- Phosphorylation at Ser636 by Gsk3b [KEA; PMID 17570479]; Mapk14 [KEA; PMID 17570479]; Cdk4 [PhosphoNetworks]; Cdk6 [PhosphoNetworks]
- Phosphorylation at Thr639 by Mapk14 [KEA; PMID 17570479]; Prkcb [KEA; PMID 17570479]
- Phosphorylation at Ser659 by Mapk14 [KEA; PMID 17570479]
- Phosphorylation at Ser669 by Cdk2 [KEA; PMID 17570479]; Gsk3b [KEA; PMID 17570479]; Mapk14 [KEA; PMID 17570479]; Rps6ka3 [KEA; PMID 17570479]
- Phosphorylation at Ser956 by Prkcb [KEA; PMID 17570479]
- Phosphorylation at Ser960 by Cdk2 [KEA; PMID 17570479]; Cdk6 [PhosphoNetworks]
- Phosphorylation at Thr980 by Cdk2 [KEA; PMID 17570479]; Gsk3b [KEA; PMID 17570479]; Mapk14 [KEA; PMID 17570479]; Cdk4 [PhosphoNetworks]; Cdk6 [PhosphoNetworks]
- Phosphorylation at Ser1031 by Cdk2 [KEA; PMID 17570479]; Gsk3b [KEA; PMID 17570479]; Mapk1 [KEA; PMID 17570479]; Mapk14 [KEA; PMID 17570479]
- Phosphorylation at Ser1040 by Mapk14 [KEA; PMID 17570479]; Prkca [KEA; PMID 17570479]; Rps6ka3 [KEA; PMID 17570479]
- Phosphorylation at Ser1076 by Mapk14 [KEA; PMID 17570479]
- Phosphorylation at Thr1093 by Mapk14 [KEA; PMID 17570479]
- Phosphorylation at Ser1108 by Mapk14 [KEA; PMID 17570479]